EMBL GEMs Desulfovibrio vulgaris str Hildenborough, a genome-scale metabolic model of Desulfovibrio vulgaris str Hildenborough: subsystems with one or two reactions
The model file names no subsystems; reactions are grouped by the subsystem or pathway that their identifiers have in BiGG, VMH, KEGG or MetaCyc, so a group may be only a fragment of its pathway.

Tyrosine metabolism
- 5-Carboxymethyl-2-hydroxymuconate → 5-Carboxy-2-oxohept-3-enedioate in the cytosol. 5 carboxymethyl 2 hydroxymuconate delta isomerase (EC 5.3.3.10), no gene assigned.
- 2-Hydroxyhepta-2-4-dienedioate ⇌ 2-Oxohept-3-ene-1,7-dioate in the cytosol. 2-hydroxyhepta-2,4-diene-1,7-dioate isomerase, encoded by YP_010096.1.

Vitamins & Cofactor Biosynthesis
- Acyl carrier protein + H2O → Apoprotein + H+ + Pantetheine 4'-phosphate in the cytosol. [acyl-carrier-protein] phosphodiesterase (EC 3.1.4.14), encoded by YP_011760.1.

Propanoate metabolism
- ATP + CoA + Propionate (n-C3:0) → AMP + Propanoyl-CoA + Diphosphate in the cytosol. Acetyl-CoA synthase (propionate) (EC 6.2.1.17), encoded by YP_009969.1 or YP_011463.1.

Pyruvate Met
- Acetyl phosphate + H2O → Acetate + H+ + Phosphate in the cytosol. Acylphosphatase (2) (EC 3.6.1.7), encoded by YP_010411.1.

Purine synthesis
- Adenosine + GTP → AMP + GDP + H+ in the cytosol. Adenosine kinase, encoded by YP_010209.1.
- Adenosine + DGTP → AMP + DGDP + H+ in the cytosol. Adenosine kinase, encoded by YP_010209.1.

Thiamine metabolism
- 5-amino-1-(5-phospho-D-ribosyl)imidazole + 2 H+ → 4-Amino-5-hydroxymethyl-2-methylpyrimidine + Glycolaldehyde + Phosphate in the cytosol. 4 amino 5 hydroxymethyl 2 methylpyrimidine synthetase, encoded by YP_010630.1.
- H2O + Thiamin → 4-Amino-5-hydroxymethyl-2-methylpyrimidine + 4-Methyl-5-(2-hydroxyethyl)-thiazole + H+ in the cytosol. Thiaminase (EC 3.5.99.2), no gene assigned.

IMP Biosynthesis
- 5-amino-1-(5-phospho-D-ribosyl)imidazole + CO2 ⇌ 5-amino-1-(5-phospho-D-ribosyl)imidazole-4-carboxylate + H+ in the cytosol. Phosphoribosylaminoimidazole carboxylase (EC 4.1.1.21), encoded by YP_009711.1.

1 2 Propanediol Catabolism
- H+ + NADH + Propanal ⇌ NAD+ + 1-Propanol in the cytosol. Alcohol dehydrogenase Propanal (EC 1.1.1.202), encoded by YP_009577.1.

Tryptophan metabolism
- H2O + NAD+ + Indole 3 acetaldehyde → 2 H+ + NADH + Indole 3 acetate in the cytosol. Aldehyde dehydrogenase (indole-3-acetaldehyde, NAD) (EC 1.2.1.3), no gene assigned.
- 2-Oxoglutarate + L-Tryptophan ⇌ L-Glutamate + Indolepyruvate in the cytosol. Tryptophan transaminase (EC 2.6.1.27), encoded by YP_009255.1 or YP_009393.1 or YP_009616.1 or YP_010062.1 or YP_011577.1 or YP_012164.1.

Ubiquinone Biosynthesis
- 2-Demethylmenaquinone 8 + S-Adenosyl-L-methionine + H+ → S-Adenosyl-L-homocysteine + Menaquinol 8 in the cytosol. S-adenosylmethione:2-demthylmenaquinone methyltransferase (menaquinone 8), encoded by YP_012384.1.

Aromatic Compound degradation
- H2O + NAD+ + Benzaldehyde → 2 H+ + NADH + Benzoate in the cytosol. Benzaldehyde dehydrogenase (EC 1.2.1.29), encoded by YP_012503.1.
- H2O + NAD+ + 4-Hydroxybenzaldehyde → 4-Hydroxybenzoate + 2 H+ + NADH in the cytosol. VNDH 2 (EC 1.2.1.64), encoded by YP_012503.1.

Membrane bioenergetics
- 4 H+ [cytosol] + 0.5 O2 [cytosol] + Menaquinol 7 [cytosol] → H2O [cytosol] + 4 H+ [extracellular space] + Menaquinone 7 [cytosol]. Menauinol oxidase  72 protons, no gene assigned.
- H+ + NADH + Menaquinone 7 → NAD+ + Menaquinol 7 in the cytosol. NADH dehydrogenase  Menaquinone 7  no proton, encoded by YP_010384.1.

Pyrimidine metabolism
- DCMP + H+ + H2O ⇌ DUMP + Ammonium in the cytosol. DCMP deaminase (EC 3.5.4.12), encoded by YP_010421.1.
- H+ + IDP + Phosphoenolpyruvate → ITP + Pyruvate in the cytosol. Pyruvate kinase(5) (EC 2.7.1.40), encoded by YP_011726.1.

Glycerolipid metabolism
- ATP + Dihydroxyacetone → ADP + Dihydroxyacetone phosphate + H+ in the cytosol. Dihydroxyacetone kinase (EC 2.7.1.29), encoded by YP_012341.1.

Fatty Acid Degradation
- ATP + CoA + Tetradecanoate (n-C14:0) → AMP + Diphosphate + Tetradecanoyl-CoA (n-C14:0CoA) in the cytosol. Fatty acid  CoA ligase  tetradecanoate, encoded by YP_010672.1 or YP_012276.1.

Respiratory chain
- FADH2 + Menaquinone 6 → FAD + Menaquinol 6 in the cytosol. FADOX, no gene assigned.

Fructose and mannose metabolism
- D-Fructose 1-phosphate ⇌ Dihydroxyacetone phosphate + D-Glyceraldehyde in the cytosol. D Fructose 1 phosphate D glyceraldehyde 3 phosphate lyase (EC 4.1.2.13), encoded by YP_009684.1.

Methane metabolism
- Formate + NAD+ → CO2 + NADH in the cytosol. Formate dehydrogenase (EC 1.2.1.2), encoded by YP_009800.1 and YP_010830.1.

Wood Ljungadhl Pathway
- CO2 + H+ + Ferredoxin (reduced form 4:2) → Formate + Ferredoxin (oxidized form 4:2) in the cytosol. Formate Dehydrogenase(Ferredoxin dependent), encoded by YP_009398.1.

Carbohydrates and related molecules
- H2O + Formamide → Formate + Ammonium in the cytosol. FORAMD (EC 3.5.1.49), encoded by YP_010383.1.
- 2-Methylcitrate ⇌ Methylisocitrate in the cytosol. Methyl cis aconitase, no gene assigned.

TCA cycle
- Fumarate + Menaquinol 6 → Succinate + Menaquinone 6 in the cytosol. FRD5 (EC 1.3.99.1), encoded by YP_012471.1 and YP_012472.1 and YP_012473.1.
- ATP + Bicarbonate + Pyruvate → ADP + H+ + Oxaloacetate + Phosphate in the cytosol. Pyruvate carboxylase (EC 6.4.1.1), encoded by YP_011051.2 or YP_011439.1.

Central Metabolism
- FAD + Glycerol 3-phosphate → Dihydroxyacetone phosphate + FADH2 in the cytosol. Glycerol-3-phosphate dehydrogenase (FAD) (EC 1.1.99.5), encoded by YP_012342.1.
- Butanoyl-CoA ⇌ Isobutyryl-CoA in the cytosol. Isobutyryl-CoA mutase (EC 5.4.99.13), no gene assigned.

Glycine, serine and threonine metabolism
- Glycine + H+ + Lipoylprotein → CO2 + S Aminomethyldihydrolipoylprotein in the cytosol. Glycine-cleavage complex (EC 1.4.4.2), no gene assigned.
- NAD+ + Dihydrolipoyl carrier protein LarG → H+ + NADH + Lipoyl carrier protein LarG in the cytosol. Dihydrolipoamide dehydrogenase, encoded by YP_010642.1 and YP_010645.1.

One carbon pool by folate
- 5,6,7,8-Tetrahydrofolate + S Aminomethyldihydrolipoylprotein → 5,10-Methylenetetrahydrofolate + Ammonium + Dihydrolipolprotein in the cytosol. Glycine cleavage complex (EC 2.1.2.10), encoded by YP_010902.2.

Glyoxylate and dicarboxylate metabolism
- Glycolate + O2 → Glyoxylate + Hydrogen peroxide in the cytosol. Glycolate oxidase (EC 1.1.3.15), encoded by YP_012238.1.
- Glyoxylate + L-Serine ⇌ Glycine + Hydroxypyruvate in the cytosol. Serine-glyoxilate aminotransferase (EC 2.6.1.45), encoded by YP_009988.1.

Calvin cycle/Pentose phosphate pathway
- (R)-S-Lactoylglutathione ⇌ Reduced glutathione + Methylglyoxal in the cytosol. Glyoxalase I; Ni-dependent (EC 4.4.1.5), no gene assigned.

Nitrite metabolism
- 2 H+ + NADH + Hydroxylamine → H2O + NAD+ + Ammonium in the cytosol. Hydroxylamine reductase (EC 1.7.99.1), encoded by YP_011229.1.
- Nitrate + Reduced thioredoxin → H2O + Nitrite + Oxidized thioredoxin in the cytosol. NTRARz, encoded by YP_011460.1.

Anaplerotic Pathway
- Menaquinol 8 + 2 Pyruvate + Dihydrolipoyl carrier protein LarG ⇌ 2 D-Lactate + Menaquinone 8 + Lipoyl carrier protein LarG in the cytosol. Lactate dehydrogenase, encoded by YP_010645.1 and YP_012238.1 and YP_012239.1.

Starch and sucrose metabolism
- H2O + Maltose → 2 D-Glucose in the cytosol. Alpha glucosidase (EC 3.2.1.20), encoded by YP_012358.1.

Biomass and maintenance functions
- ATP + H2O → ADP + H+ + Phosphate in the cytosol. Nucleoside-triphosphatase (ATP) (EC 3.6.4.9), encoded by YP_010032.1 or YP_010497.1 or YP_011431.1.
- ATP + H2O → ADP + H+ + Phosphate in the cytosol. ATP maintenance requirement (EC 3.6.1.15, 3.6.1.3, 3.6.1.5), spontaneous (no gene).

Nitrate Reduction Pathway
- 5 H+ + Nitrite + 2 Ferredoxin (reduced form 4:2) → H2O + 2 Ferredoxin (oxidized form 4:2) + Hydroxylamine in the cytosol. Nitrite Reductase (hydroxylamine forming), no gene assigned.

Aromatic Acid Breakdown
- Phenylacetic acid [extracellular space] ⇌ Phenylacetic acid [periplasm]. Phenylacetic acid transport via outer membrane porin, no gene assigned.

Vitamin B6 metabolism
- O2 + Pyridoxine → Hydrogen peroxide + Pyridoxal in the cytosol. Pyridoxine oxidase (EC 1.4.3.5), no gene assigned.

Cofactor Metabolism
- Fe2+ + Sirohydrochlorin 2 → 2 H+ + Siroheme in the cytosol. SHCHF2, encoded by YP_010053.1.

Alanine, aspartate and glutamate metabolism
- Pyruvate + L-Serine ⇌ L-Alanine + Hydroxypyruvate in the cytosol. Serine-pyruvate aminotransferase (EC 2.6.1.51), encoded by YP_009717.1.

Oxidoreduction of electron transfer metabolites
- H+ + NADPH + Succinyl-CoA ⇌ CoA + NADP+ + Succinic semialdehyde in the cytosol. Succinyl-coA reductase (NADPH) (EC 1.2.1.76), encoded by YP_012503.1.

SUCC transport
- ATP [cytosol] + H2O [cytosol] + Succinate [extracellular space] → ADP [cytosol] + H+ [cytosol] + Phosphate [cytosol] + Succinate [cytosol]. Succinate transport via ABC system, encoded by YP_012034.1.

FUM transport
- Succinate [cytosol] + Fumarate [extracellular space] ⇌ Fumarate [cytosol] + Succinate [extracellular space]. Succinate:fumarate antiporter, no gene assigned.

Lipopolysaccharide biosynthesis
- DTDP-L-rhamnose + NADP+ ⇌ DTDP-4-dehydro-6-deoxy-L-mannose + H+ + NADPH in the cytosol. DTDP-4-dehydrorhamnose reductase (EC 1.1.1.133), encoded by YP_010582.1.

Cofactor and Prosthetic Group Metabolism
- Hydrogen peroxide + Reduced thioredoxin → 2 H2O + Oxidized thioredoxin in the cytosol. Hydrogen peroxide reductase (thioredoxin) (EC 1.11.1.16), encoded by YP_010035.2 and YP_011056.1.

ATP-driven transport
- ATP [cytosol] + H2O [cytosol] + L-Threonine [extracellular space] → ADP [cytosol] + H+ [cytosol] + Phosphate [cytosol] + L-Threonine [cytosol]. L-threonine transport via ABC system, encoded by (YP_009770.1 and YP_009771.1 and YP_009772.1 and YP_009773.1 and YP_009937.1) or (YP_009774.1 and YP_009934.1 and YP_011953.1 and YP_011954.1 and YP_011956.1).

Nucleotides and nucleic acids
- 2 H2O + O2 + Urate → Allantoin + CO2 + Hydrogen peroxide in the cytosol. Uricase (EC 1.7.3.3), no gene assigned.